Pyridoxal phosphate biosynthesis in Yokenella regensburgei W13

Genome GCF_012109195.1 (Gammaproteobacteria); 6 of 8 orthologous groups present.

- PdxB, 4-phosphoerythronate dehydrogenase (COG1052; EC 1.1.1.290): HEC60_RS05065 (WP_006819800.1, 329 aa), HEC60_RS17085 (WP_161616481.1, 323 aa)
- dxs, Deoxyxylulose-5-phosphate synthase (COG1154; EC 2.2.1.7): HEC60_RS22935 (WP_006818765.1, 620 aa)
- pdxA, 4-hydroxy-L-threonine phosphate dehydrogenase PdxA (COG1995; EC 1.1.1.262): HEC60_RS21455 (WP_006817103.1, 327 aa)
- pdxJ, Pyridoxine 5'-phosphate synthase PdxJ (COG0854; EC 2.6.99.2): HEC60_RS12140 (WP_038255009.1, 243 aa)
- pdxK, Pyridoxal/pyridoxine/pyridoxamine kinase (COG2240; EC 2.7.1.35): HEC60_RS06450 (WP_167808960.1, 286 aa), HEC60_RS11440 (WP_038254841.1, 279 aa)
- pdxH, Pyridoxine/pyridoxamine 5'-phosphate oxidase (COG0259; EC 1.4.3.5): HEC60_RS06460 (WP_087943273.1, 219 aa)
Not found in this genome: SNZ1 (COG0214), SNZ2 (COG0311)
